Path2Models BMID000000141934: Galactose metabolism
Organism: Candida tropicalis (strain ATCC MYA-3404 / T1)
13 reactions and 17 genes.
The model assigns no subsystems; reactions are grouped by the KEGG pathway of their KEGG reaction, so a group may be only a fragment of its pathway. Arrows are two-way because the pipeline did not curate directions.

1. alpha-D-Glucose 1-phosphate 1,6-phosphomutase, EC 5.4.2.10, 5.4.2.2, 5.4.2.5, 5.4.2.6, 5.4.2.8
   alpha-D-glucose 6-phosphate(2-) ⇌ alpha-D-glucose 1-phosphate(2-)  (intracellular)
   Genes: PGM2 [CTRG_00819] or CTRG_05613
   KEGG R00959

2. UTP:alpha-D-glucose-1-phosphate uridylyltransferase, EC 2.7.7.9
   H(+) + diphosphate(3-) + UDP-D-glucose(2-) ⇌ H(+) + UTP (3-) + alpha-D-glucose 1-phosphate(2-)  (intracellular)
   Genes: UGP1 [CTRG_00517]
   KEGG R00289

3. UDP-glucose:alpha-D-galactose-1-phosphate uridylyltransferase, EC 2.7.7.12
   alpha-D-galactose 1-phosphate(2-) + UDP-D-glucose(2-) ⇌ alpha-D-glucose 1-phosphate(2-) + UDP-alpha-D-galactose  (intracellular)
   Genes: GAL7 [CTRG_04621]
   KEGG R00955

4. UDP-glucose 4-epimerase, EC 5.1.3.2
   UDP-D-glucose(2-) ⇌ UDP-alpha-D-galactose  (intracellular)
   Genes: GAL10 [CTRG_04618]
   KEGG R00291

5. UTP:alpha-D-galactose-1-phosphate uridylyltransferase, EC 2.7.7.10
   H(+) + diphosphate(3-) + UDP-alpha-D-galactose ⇌ H(+) + UTP (3-) + alpha-D-galactose 1-phosphate(2-)  (intracellular)
   Genes: GAL7 [CTRG_04621]
   KEGG R00502

6. ATP:D-galactose 1-phosphotransferase, EC 2.7.1.6
   H(+) + alpha-D-galactose 1-phosphate(2-) + ADP ⇌ ATP + D-galactopyranose  (intracellular)
   Genes: GAL1 [CTRG_04617]
   KEGG R01092

7. UTP:D-Tagatose 6-phosphate 1-phosphotransferase, EC 2.7.1.11
   2 H(+) + D-tagatose 1,6-bisphosphate + UDP ⇌ UTP (3-) + D-tagatofuranose 6-phosphate(2-)  (intracellular)
   Genes: PFK2 [CTRG_05115] or PFK1 [CTRG_06094]
   KEGG R03238

8. ATP:D-tagatose-6-phosphate 1-phosphotransferase, EC 2.7.1.11, 2.7.1.144, 2.7.1.145, 2.7.1.56
   H(+) + D-tagatose 1,6-bisphosphate + ADP ⇌ ATP + D-tagatofuranose 6-phosphate(2-)  (intracellular)
   Genes: PFK2 [CTRG_05115] or PFK1 [CTRG_06094]
   KEGG R03236

9. CTP:D-Tagatose 6-phosphate 1-phosphotransferase, EC 2.7.1.11
   2 H(+) + D-tagatose 1,6-bisphosphate + CDP ⇌ CTP(3-) + D-tagatofuranose 6-phosphate(2-)  (intracellular)
   Genes: PFK2 [CTRG_05115] or PFK1 [CTRG_06094]
   KEGG R03237

10. ITP:D-Tagatose 6-phosphate 1-phosphotransferase, EC 2.7.1.11
   2 H(+) + D-tagatose 1,6-bisphosphate + IDP ⇌ ITP(3-) + D-tagatofuranose 6-phosphate(2-)  (intracellular)
   Genes: PFK2 [CTRG_05115] or PFK1 [CTRG_06094]
   KEGG R03239

11. ATP:alpha-D-glucose 6-phosphotransferase, EC 2.7.1.1, 2.7.1.2
   H(+) + alpha-D-glucose 6-phosphate(2-) + ADP ⇌ ATP + alpha-D-glucose  (intracellular)
   Genes: HXK2 [CTRG_00414] or GLK1 [CTRG_03132] or HXK1 [CTRG_03726]
   KEGG R01786

12. alpha-D-Glucose 6-phosphate phosphohydrolase, EC 3.1.3.9
   H2O + alpha-D-glucose 6-phosphate(2-) ⇌ phosphate + alpha-D-glucose  (intracellular)
   Genes: HXK2 [CTRG_00414] or GLK1 [CTRG_03132] or HXK1 [CTRG_03726]
   KEGG R01788

13. sucrose glucohydrolase, EC 3.2.1.10, 3.2.1.20, 3.2.1.26, 3.2.1.48
   sucrose + H2O ⇌ beta-D-fructofuranose + D-glucopyranose  (intracellular)
   Genes: GCA2 [CTRG_03297] or MAL2 [CTRG_05791] or CTRG_06079 or CTRG_06083 or CTRG_06099 or CTRG_06101
   KEGG R00801, R06087

Genes: PGM2, CTRG_05613, HXK2, GLK1, HXK1, UGP1, PFK2, PFK1, GCA2, MAL2, CTRG_06079, CTRG_06083, CTRG_06099, CTRG_06101, GAL10, GAL7, GAL1